FAD biosynthesis in Acetobacter fabarum

Class: Cofactor biosynthesis. Proteins placed by automatic annotation (unreviewed entries).

Sub-pathway: FAD from FMN
Step 1 of 1: FAD synthase (EC 2.7.7.2); riboflavin kinase (EC 2.7.1.26). Genes: B8X00_02350 (A0A269Y1V4)
  FMN + ATP + H(+) = FAD + diphosphate [RHEA:17237]
  riboflavin + ATP = FMN + ADP + H(+) [RHEA:14357]
